Organism: Stakelama sediminis. Proteins placed by automatic annotation (unreviewed entries).

Member: glucuronate isomerase (EC 5.3.1.12). Genes: uxaC (FHR23_002112, A0A840Z0A1)
  D-glucuronate = D-fructuronate [RHEA:13049]
  aldehydo-D-galacturonate = keto-D-tagaturonate [RHEA:27702]
Member: mannonate dehydratase (EC 4.2.1.8). Genes: FHR23_002656 (A0A840Z154)
  D-mannonate = 2-dehydro-3-deoxy-D-gluconate + H2O [RHEA:20097]

Pathway: pentose and glucuronate interconversion (carbohydrate metabolism) in Stakelama sediminis.
